Pathway: Streptomycin biosynthesis - Spiroplasma culicicola
KEGG pathway scq00521
Organism: Spiroplasma culicicola (Prokaryotes > Bacteria > Mycoplasmatota > Spiroplasma)
Derived from the reference map by orthology, which does not show that the pathway is active here.
Class: Metabolism > Biosynthesis of other secondary metabolites

Streptomycin is an aminocyclitol-aminoglycoside antibiotic produced by Streptomyces griseus. Streptomycin consists of aminocyclitol (streptidine), 6-deoxyhexose (streptose), and N-methyl-L-glucosamine moieties, which are formed by independent biosynthetic pathways. All of the moieties are derived from D-glucose. The streptidine moiety is synthesized via myo-inositol, which is then oxidized at C-1 and transaminated to give scyllo-inosamine. After phosphorylation, the compound is transamidinated by arginine. The same procedure is repeated at the C-3 position. The streptose moiety is made from D-glucose via a dTDP-glucose pathway. The exact biosynthetic route for the N-methyl-L-glucosamine moiety is unknown, though the biosynthetic gene cluster have been proposed.

Reactions
- D-Glucose 1-phosphate <=> D-Glucose 6-phosphate (R08639, EC 5.4.2.2). Catalysed by phosphoglucomutase: manB (SCULI_v1c03410).
- D-Glucose => D-Glucose 6-phosphate. ATP + D-Glucose <=> ADP + D-Glucose 6-phosphate (R00299, EC 2.7.1.2). Catalysed by glucokinase: SCULI_v1c02130, glk1 (SCULI_v1c02510), glk2 (SCULI_v1c05430).

Compounds on the reference map, across all species
D-Glucose; D-Glucose 6-phosphate; D-Glucose 1-phosphate; myo-Inositol; Streptomycin; dTDP-4-dehydro-beta-L-rhamnose; 2,4,6/3,5-Pentahydroxycyclohexanone; dTDP-glucose; Streptidine 6-phosphate; Streptomycin 6-phosphate; 1-Amino-1-deoxy-scyllo-inositol; Dihydrostreptomycin 6-phosphate; 1-Amino-1-deoxy-scyllo-inositol 4-phosphate; 1-Guanidino-1-deoxy-scyllo-inositol 4-phosphate; 1D-1-Guanidino-3-amino-1,3-dideoxy-scyllo-inositol; dTDP-L-rhamnose; dTDP-L-dihydrostreptose; 1D-myo-Inositol 3-phosphate; 1-Guanidino-1-deoxy-scyllo-inositol; 1D-1-Guanidino-1-deoxy-3-dehydro-scyllo-inositol; O-(1->4)-alpha-L-Dihydrostreptosyl-streptidine 6-phosphate; NDP-N-methyl-L-glucosamine; N1-Amidinostreptamine 6-phosphate; dTDP-4-oxo-6-deoxy-D-glucose

Drugs
- Streptomycin (INN)
